Protein glycosylation in Campylobacter massiliensis

Class: Protein modification. Proteins placed by automatic annotation (unreviewed entries).

Other members. Genes: H7R39_10370 (A0A842J863)
